Pathway: Cobalamin transport and metabolism - Vitreoscilla filiformis
KEGG pathway vff04980
Organism: Vitreoscilla filiformis (Prokaryotes > Bacteria > Betaproteobacteria > Vitreoscilla)
Genes are placed on KEGG's reference pathway by orthology. The organism may not use every step.
Class: Organismal Systems > Digestive system

[Interactions and regulation (reference wiring, genes placed by orthology)]
VITFI_CDS1140 [MMAB] activates Cob(II)alamin by binding.
Cobamide coenzyme activates VITFI_CDS2954 [MUT].
Cobamide coenzyme binds VITFI_CDS2952 [MMAA].
VITFI_CDS2952 [MMAA] binds VITFI_CDS2954 [MUT].

[Genes]
VITFI_CDS1140: ATP--cobalamin adenosyltransferase [K00798; EC 2.5.1.17]
VITFI_CDS2952: transporter [K07588; EC 3.6.5.-]
VITFI_CDS2954: Methylmalonyl-CoA mutase [K01847; EC 5.4.99.2]
VITFI_CDS0065: 5-methyltetrahydrofolate--homocysteine methyltransferase [K00548; EC 2.1.1.13]
VITFI_CDS0068: Methionine synthase 5-methyltetrahydrofolate--homocysteine methyltransferase [K00548; EC 2.1.1.13]
